Pathway: Aminobenzoate degradation - Natrinema halophilum
KEGG pathway haly00627
Organism: Natrinema halophilum (Prokaryotes > Archaea > Methanobacteriota > Natrinema)
Projected from a reference pathway through KEGG orthologs, so not all of it need apply to this organism.
Class: Metabolism > Xenobiotics biodegradation and metabolism

Reactions:
* Benzoyl phosphate => Benzoate. Benzoyl phosphate + H2O <=> Benzoate + Orthophosphate (R01421, EC 3.6.1.7). Catalysed by acylphosphatase: HYG82_07165.
* 4-Hydroxyphenylglyoxylate => 4-Hydroxybenzaldehyde. 4-Hydroxyphenylglyoxylate <=> 4-Hydroxybenzaldehyde + CO2 (R02672, EC 4.1.1.7). Catalysed by benzoylformate decarboxylase: HYG82_05480.
* alpha-Oxo-benzeneacetic acid => Benzaldehyde. alpha-Oxo-benzeneacetic acid <=> Benzaldehyde + CO2 (R01764, EC 4.1.1.7). Catalysed by benzoylformate decarboxylase: HYG82_05480.
* Benzamide => Benzoate. Benzamide + H2O <=> Benzoate + Ammonia (R05590, EC 3.5.1.4). Catalysed by amidase: HYG82_05275, HYG82_20190.
